Organism: Oryza sativa Japonica Group
Source: MapMan bin assignment (MapMan store resource 541)

Genes assigned to this bin (1):
- LOC4338694 (protein PALE CRESS, chloroplastic)

MapMan bin: Protein biosynthesis > organelle machinery > plastidial ribosome biogenesis > plastidial ribosome-associated proteins > ribosome biogenesis factor (PAC)
Identifier: 17.6.2.4.2
Parent bin: Protein biosynthesis > organelle machinery > plastidial ribosome biogenesis > plastidial ribosome-associated proteins
